Protein biosynthesis > mRNA quality control > NMD Nonsense-Mediated Decay > co-effector protein (UPF2)
Magnolia biondii, MapMan bin assignment (PLAZA 5.0)

Identifier: 17.3.2.4
Parent bin: Protein biosynthesis > mRNA quality control > NMD Nonsense-Mediated Decay

Genes assigned to this bin (1):
- MBI19_g06147_MAGBIO
